Organism: Arabidopsis thaliana
Source: MapMan bin assignment (PLAZA 5.0)

Genes assigned to this bin (2):
- RP1
- RPL3B (R-protein L3 B)

MapMan bin: Protein biosynthesis > ribosome biogenesis > large ribosomal subunit (LSU) > LSU proteome > component RPL3
Identifier: 17.1.2.1.1
Parent bin: Protein biosynthesis > ribosome biogenesis > large ribosomal subunit (LSU) > LSU proteome
